DTTP biosynthesis in Cocleimonas flava

Class: Pyrimidine metabolism. Proteins placed by automatic annotation (unreviewed entries).

Member: thymidylate synthase (EC 2.1.1.45). Genes: thyA (EV695_2858, A0A4V2P894)
  dUMP + (6R)-5,10-methylene-5,6,7,8-tetrahydrofolate = 7,8-dihydrofolate + dTMP [RHEA:12104]
